One subsystem of Gut microbiome atlas model msp_1692, a genome-scale metabolic model of unclassified Muribaculaceae (metagenomic species pangenome msp_1692): 5 reactions.
The model file names no subsystems; reactions are grouped by the subsystem or pathway that their identifiers have in BiGG, VMH, KEGG or MetaCyc, so a group may be only a fragment of its pathway.

reaction | equation | compartment | EC | gene rule | PMID
beta-D-Galactosyl-1,4-beta-D-glucosylceramide galactohydrolase | H2O + LacCer -> beta D-Galactose + Glucocerebroside | cytosol | 3.2.1.23 | - | -
D-Glucosyl-N-acylsphingosine glucohydrolase | H2O + Glucocerebroside -> D-Glucose + Ceramide | cytosol | 3.2.1.45 | - | -
Acylneuraminyl hydrolase | H2O + GM4 -> Neu5Ac + Cerebroside | cytosol | 3.2.1.18 | - | -
beta-D-Galactosyl-1,4-beta-D-glucosylceramide galactohydrolase | H2O + LacCer -> Galactose + Glucocerebroside | cytosol | 3.2.1.23 | - | -
Digalactosylceramide galactohydrolase | H2O + Digalactosylceramide -> Galactose + Cerebroside | cytosol | 3.2.1.22 | - | -

Subsystem: Sphingolipid metabolism